# External stimuli response > temperature > sensing and signalling > temperature sensor protein (PHY-B)

Organism: Cardamine hirsuta
Source: MapMan bin assignment (PLAZA 5.0)

Genes assigned to this bin (1):
- CARHR092300

Identifier: 26.4.1.2
Parent bin: External stimuli response > temperature > sensing and signalling
